Organism: Micromonospora siamensis. Proteins placed by automatic annotation (unreviewed entries).

Member: glycine hydroxymethyltransferase (EC 2.1.2.1). Genes: glyA (GA0074704_3842, A0A1C5IVY5), glyA (GA0074704_5250, A0A1C5JZK1)
  (6R)-5,10-methylene-5,6,7,8-tetrahydrofolate + glycine + H2O = (6S)-5,6,7,8-tetrahydrofolate + L-serine [RHEA:15481]
Member: methylenetetrahydrofolate reductase (NADH) (EC 1.5.1.54); methylenetetrahydrofolate reductase [NAD(P)H] (EC 1.5.1.20). Genes: GA0074704_4575 (A0A1C5JJB0)
  (6S)-5-methyl-5,6,7,8-tetrahydrofolate + NAD(+) = (6R)-5,10-methylene-5,6,7,8-tetrahydrofolate + NADH + H(+) [RHEA:19821]
Member: methylenetetrahydrofolate dehydrogenase (NADP(+)) (EC 1.5.1.5); methenyltetrahydrofolate cyclohydrolase (EC 3.5.4.9). Genes: folD (GA0074704_5475, A0A1C5K449)
  (6R)-5,10-methylene-5,6,7,8-tetrahydrofolate + NADP(+) = (6R)-5,10-methenyltetrahydrofolate + NADPH [RHEA:22812]
  (6R)-5,10-methenyltetrahydrofolate + H2O = (6R)-10-formyltetrahydrofolate + H(+) [RHEA:23700]
Member: methenyltetrahydrofolate cyclohydrolase (EC 3.5.4.9); methylenetetrahydrofolate dehydrogenase (NADP(+)) (EC 1.5.1.5). Genes: folD (GA0074704_3473, A0A1C5IJH1)
  (6R)-5,10-methenyltetrahydrofolate + H2O = (6R)-10-formyltetrahydrofolate + H(+) [RHEA:23700]
  (6R)-5,10-methylene-5,6,7,8-tetrahydrofolate + NADP(+) = (6R)-5,10-methenyltetrahydrofolate + NADPH [RHEA:22812]

Pathway: tetrahydrofolate interconversion (one-carbon metabolism) in Micromonospora siamensis.
